# Multi-process regulation > circadian clock system > regulatory protein (TIC)

Organism: Spirodela polyrhiza
Source: MapMan bin assignment (MapMan store resource 545)

Genes assigned to this bin (3):
- spipo24g0015000
- spipo2g0069300
- spipo3g0096300

Identifier: 27.1.7
Parent bin: Multi-process regulation > circadian clock system
